A KEGG organism pathway
Organism: Frigoriglobus tundricola (Prokaryotes > Bacteria > Planctomycetota > Frigoriglobus)
Derived from the reference map by orthology, which does not show that the pathway is active here.

[Genes]
- FTUN_7805: hypothetical protein [K21162]
- FTUN_8292: hypothetical protein [K21162]
- FTUN_8471: hypothetical protein [K21162]
- FTUN_8472: hypothetical protein [K21162]
- FTUN_8500: hypothetical protein [K21162]
- FTUN_8505: hypothetical protein [K21162]
- FTUN_0092: hypothetical protein [K21162]
- FTUN_0367: hypothetical protein [K21162]
- FTUN_8499: hypothetical protein [K21163]

Name of this pathway: Biosynthesis of enediyne antibiotics - Frigoriglobus tundricola
KEGG pathway ftj01059
Class: Metabolism > Metabolism of terpenoids and polyketides
